EMBL GEMs Hymenobacter daecheongensis DSM 21074: Glyoxylate and dicarboxylate metabolism
Organism: Hymenobacter daecheongensis DSM 21074
3 reactions and 4 genes.
The model file names no subsystems; reactions are grouped by the subsystem or pathway that their identifiers have in BiGG, VMH, KEGG or MetaCyc, so a group may be only a fragment of its pathway.

1. Glycolate oxidase (GLYCTO1), EC 1.1.3.15
   Glycolate + O2 -> Glyoxylate + Hydrogen peroxide  (cytosol)
   Genes: WP_073109139.1

2. Glyoxylate oxidase (GLXO1)
   Glyoxylate + H2O + Nicotinamide adenine dinucleotide -> 2 H+ + Nicotinamide adenine dinucleotide - reduced + Oxalate  (cytosol)
   Genes: WP_073109369.1 or WP_073110938.1

3. Glycine oxidase (GLYO1), EC 1.4.3.19, 1.4.3.3
   Glycine + H2O + O2 -> Glyoxylate + Hydrogen peroxide + Ammonium  (cytosol)
   Genes: WP_084539202.1